Organism: Pirellula staleyi DSM 6068. Proteins placed by automatic annotation (unreviewed entries).

Member: phosphate propanoyltransferase (EC 2.3.1.222). Genes: Psta_3279 (D2QXA3)
  propanoyl-CoA + phosphate = propanoyl phosphate + CoA [RHEA:28046]

Pathway: 1,2-propanediol degradation (polyol metabolism) in Pirellula staleyi DSM 6068.
